Target: Crb3
Organism: Rattus norvegicus (translated from human by orthology)
Evidence: text mining, prediction, high-throughput screens or automatic expansion of pathway diagrams; not curated as such by hand
Identifier: A0A0G2JY65

Text-mined or predicted regulation:
1. Transcription factors without a cited paper, each regulates transcription of Crb3: Egr1 [PAZAR, DoRothEA confidence D]; Fos [IntAct, DoRothEA confidence D]